# Homologous recombination - Sphingomonas daechungensis
KEGG pathway sdh03440
Organism: Sphingomonas daechungensis (Prokaryotes > Bacteria > Alphaproteobacteria > Sphingomonas)
Derived from the reference map by orthology, which does not show that the pathway is active here.
Only part of this genome's gene assignments is listed here.
Class: Genetic Information Processing > Replication and repair

Homologous recombination (HR) is essential for the accurate repair of DNA double-strand breaks (DSBs), potentially lethal lesions. HR takes place in the late S-G2 phase of the cell cycle and involves the generation of a single-stranded region of DNA, followed by strand invasion, formation of a Holliday junction, DNA synthesis using the intact strand as a template, branch migration and resolution. It is investigated that RecA/Rad51 family proteins play a central role. The breast cancer susceptibility protein Brca2 and the RecQ helicase BLM (Bloom syndrome mutated) are tumor suppressors that maintain genome integrity, at least in part, through HR.

## Genes
* pnp (H9L15_08125): polyribonucleotide nucleotidyltransferase [K00962; EC 2.7.7.8]
* ruvC (H9L15_08430): crossover junction endodeoxyribonuclease RuvC [K01159; EC 3.1.21.10]
* H9L15_02335: replicative DNA helicase [K02314; EC 5.6.2.3]
* H9L15_05935: DNA polymerase III subunit beta [K02338; EC 2.7.7.7]
* H9L15_09635: DNA polymerase III subunit chi [K02339; EC 2.7.7.7]
* H9L15_06315: hypothetical protein [K02340; EC 2.7.7.7]
* dnaQ (H9L15_06245): DNA polymerase III subunit epsilon [K02342; EC 2.7.7.7]
* ssb (H9L15_05995): single-strand DNA-binding protein [K03111]
* ruvA (H9L15_08425): holliday junction DNA helicase RuvA [K03550]
* recA (H9L15_11505): recombination protein RecA [K03553]
* recO (H9L15_00380): DNA repair protein RecO (recombination protein O) [K03584]
* recQ (H9L15_06440): DNA helicase RecQ [K03654; EC 5.6.2.4]
* H9L15_14805: ATP-dependent helicase [K03657; EC 5.6.2.4]
* recR (H9L15_09490): recombination protein RecR [K06187]
